Pathway: alpha-Linolenic acid metabolism - Mycolicibacterium celeriflavum
KEGG pathway mcee00592
Organism: Mycolicibacterium celeriflavum (Prokaryotes > Bacteria > Actinomycetota > Mycolicibacterium)
Projected from a reference pathway through KEGG orthologs, so not all of it need apply to this organism.
Only part of this genome's gene assignments is listed here.
Class: Metabolism > Lipid metabolism

## Reactions
  OPC8-CoA => trans-2-Enoyl-OPC8-CoA. OPC8-CoA + FAD <=> trans-2-Enoyl-OPC8-CoA + FADH2 (R07888, EC 1.3.3.6). Catalysed by acyl-CoA oxidase: MCEL_02760.
  3-Oxo-OPC8-CoA => OPC6-CoA. OPC6-CoA + Acetyl-CoA <=> CoA + 3-Oxo-OPC8-CoA (R07891, EC 2.3.1.16). Catalysed by acetyl-CoA acyltransferase: MCEL_12100, fadA6 (MCEL_37970), fadA5 (MCEL_38090), ltp1 (MCEL_43510), MCEL_44560, MCEL_47990.
  OPC6-CoA => trans-2-Enoyl-OPC6-CoA. OPC6-CoA + FAD <=> trans-2-Enoyl-OPC6-CoA + FADH2 (R07892, EC 1.3.3.6). Catalysed by acyl-CoA oxidase: MCEL_02760.
  3-Oxo-OPC6-CoA => OPC4-CoA. OPC4-CoA + Acetyl-CoA <=> CoA + 3-Oxo-OPC6-CoA (R07895, EC 2.3.1.16). Catalysed by acetyl-CoA acyltransferase: MCEL_12100, fadA6, fadA5, ltp1, MCEL_44560, MCEL_47990.
  OPC4-CoA => trans-2-Enoyl-OPC4-CoA. OPC4-CoA + FAD <=> trans-2-Enoyl-OPC4-CoA + FADH2 (R07896, EC 1.3.3.6). Catalysed by acyl-CoA oxidase: MCEL_02760.
  3-Oxo-OPC4-CoA => (+)-7-Isojasmonic acid CoA. (+)-7-Isojasmonic acid CoA + Acetyl-CoA <=> CoA + 3-Oxo-OPC4-CoA (R07899, EC 2.3.1.16). Catalysed by acetyl-CoA acyltransferase: MCEL_12100, fadA6, fadA5, ltp1, MCEL_44560, MCEL_47990.
